Oxidative Phosphorylation in Halobacterium hubeiense
Subsystem of KBase model GCF_001488575.1, a genome-scale metabolic model of Halobacterium hubeiense. It holds 10 reactions and 15 genes.
The model file names no subsystems; reactions are grouped by the subsystem or pathway that their identifiers have in BiGG, VMH, KEGG or MetaCyc, so a group may be only a fragment of its pathway.

reaction | equation | compartment | EC | gene rule | PMID
rxn10118_c0: hydrogenase (ubiquinone-8: 2 protons) | 2 H+ [cytosol] + H2 [cytosol] + Ubiquinone-8 [cytosol] => 2 H+ [extracellular space] + Ubiquinol-8 [cytosol] | several | 1.18.99.1 | HHUB_RS15120 | -
rxn10126_c0: succinate dehyrdogenase | FADH2 + Ubiquinone-8 => FAD + H+ + Ubiquinol-8 | cytosol | - | (HHUB_RS07040 and HHUB_RS07045) or HHUB_RS07035 | -
rxn08976_c0: quinone reductase | NADH + H+ + 2-Demethylmenaquinone 8 => NAD + 2-Demethylmenaquinol 8 | cytosol | 1.6.5.2, 1.6.5.3 | (HHUB_RS03490 and HHUB_RS04870) or HHUB_RS09190 | -
rxn10124_c0: NADH dehydrogenase (demethylmenaquinone-8 & 2.8 protons) | NADH [cytosol] + 3.8 H+ [cytosol] + 2-Demethylmenaquinone 8 [cytosol] <=> NAD [cytosol] + 2.8 H+ [extracellular space] + 2-Demethylmenaquinol 8 [cytosol] | several | 1.6.5.3 | HHUB_RS05340 and HHUB_RS09755 | -
rxn10120_c0: Nitrate reductase (Ubiquinol-8) | 2 H+ [cytosol] + Nitrate [cytosol] + Ubiquinol-8 [cytosol] => H2O [cytosol] + 2 H+ [extracellular space] + Nitrite [cytosol] + Ubiquinone-8 [cytosol] | several | 1.7.99.4 | nasA [HHUB_RS05175] | -
rxn10121_c0: Nitrate reductase (Menaquinol-8) | 2 H+ [cytosol] + Nitrate [cytosol] + Menaquinol 8 [cytosol] <=> H2O [cytosol] + 2 H+ [extracellular space] + Nitrite [cytosol] + Menaquinone 8 [cytosol] | several | - | nasA [HHUB_RS05175] | -
rxn08971_c0: NADH dehydrogenase (menaquinone-8 & 0 protons) | NADH + H+ + Menaquinone 8 => NAD + Menaquinol 8 | cytosol | 1.6.5.3 | (HHUB_RS03490 and HHUB_RS04870) or HHUB_RS09190 | -
rxn10806_c0: cytochrome oxidase bd (menaquinol-8: 2 protons) | 0.5 O2 [cytosol] + 2 H+ [cytosol] + Menaquinol 8 [cytosol] => H2O [cytosol] + 2 H+ [extracellular space] + Menaquinone 8 [cytosol] | several | - | HHUB_RS03540 or HHUB_RS15120 or HHUB_RS15115 or sdhC [HHUB_RS07030] | -
rxn10123_c0: NADH dehydrogenase (menaquinone-8 & 2 protons) | NADH [cytosol] + 3 H+ [cytosol] + Menaquinone 8 [cytosol] => NAD [cytosol] + 2 H+ [extracellular space] + Menaquinol 8 [cytosol] | several | 1.6.5.3 | HHUB_RS05340 and HHUB_RS09755 | -
rxn08557_c0: glycerol-3-phosphate dehydrogenase (menaquinone-8) | Glycerol-3-phosphate + Menaquinone 8 => Glycerone-phosphate + Menaquinol 8 | cytosol | 1.1.99.5 | glpB [HHUB_RS09475] and glpA [HHUB_RS09480] | -